L-arginine biosynthesis in Clytia hemisphaerica

Class: Amino-acid biosynthesis. Proteins placed by automatic annotation (unreviewed entries).

Sub-pathway: L-arginine from L-ornithine and carbamoyl phosphate
Step 2 of 3: argininosuccinate synthase (EC 6.3.4.5). Genes: A0A069DM70, CLYHEMG004511 (A0A7M5V6L7)
  L-citrulline + L-aspartate + ATP = 2-(N(omega)-L-arginino)succinate + AMP + diphosphate + H(+) [RHEA:10932]
